Mannose type O-glycan biosynthesis - Agromyces protaetiae
KEGG pathway agf00515
Organism: Agromyces protaetiae (Prokaryotes > Bacteria > Actinomycetota > Agromyces)
Derived from the reference map by orthology, which does not show that the pathway is active here.
Only part of this genome's gene assignments is listed here.
Class: Metabolism > Glycan biosynthesis and metabolism

Biosynthesis of mammalian O-mannosyl glycans is initiated by the transfer of mannose from mannose-P-Dol to serine or threonine residue, followed by extensions with N-acetylglucosamine (GlcNAc) and galactose (Gal) to generate core M1, M2 and M3 glycans. Core M1 and M2 glycans can then be further attached by fucose residues, sialic acid terminals and sulfatded glucuroinc acid terminals. Core M3 glycan is involved in the synthesis of alpha-dystroglycan, a heavily glycosylated protein found in muscle and brain tissues. Core M3 glycan contains a tandem repeat of ribitol 5-phosphate (Rbo5P) and -alpha3-GlcA-beta3-Xyl- repeating structures. Defects of genes encoding core glycans and modified core M3 glycans are associated with various congenital diseases, such as muscular dystrophies caused by reduced O-mannosylation of alpha-dystroglycan in skeletal muscles.

## Reactions
Dolichyl phosphate D-mannose + [Protein]-L-serine => (Man)1 (Ser/Thr)1. Dolichyl phosphate D-mannose + [Protein]-L-serine <=> Dolichyl phosphate + G13027 (R07620, EC 2.4.1.109). Catalysed by dolichyl-phosphate-mannose-protein mannosyltransferase: ET445_08600.
